Organism: Kurthia sibirica. Proteins placed by automatic annotation (unreviewed entries).

Member: coproporphyrinogen III oxidase (coproporphyrin-forming) (EC 1.3.3.15). Genes: hemG (DEX24_12785, A0A2U3AJ62), hemG (DEX24_12520, A0A2U3AJF0)
  coproporphyrinogen III + 3 O2 = coproporphyrin III + 3 H2O2 [RHEA:43436]
Member: coproporphyrin ferrochelatase (EC 4.99.1.9). Genes: hemH (DEX24_12525, A0A2U3AJC2)
  Fe-coproporphyrin III + 2 H(+) = coproporphyrin III + Fe(2+) [RHEA:49572]

Pathway: protoheme biosynthesis (porphyrin-containing compound metabolism) in Kurthia sibirica.
